7,8-dihydroneopterin triphosphate biosynthesis in Pseudoduganella namucuonensis

Class: Cofactor biosynthesis. Proteins placed by automatic annotation (unreviewed entries).

Sub-pathway: 7,8-dihydroneopterin triphosphate from GTP
Step 1 of 1: GTP cyclohydrolase I (EC 3.5.4.16). Genes: folE (SAMN05216552_103925, A0A1I7LV75)
  GTP + H2O = 7,8-dihydroneopterin 3'-triphosphate + formate + H(+) [RHEA:17473]
